CDP-diacylglycerol biosynthesis in Leuconostoc citreum KM20

Class: Phospholipid metabolism. Proteins placed by automatic annotation (unreviewed entries).

Sub-pathway: CDP-diacylglycerol from sn-glycerol 3-phosphate
Step 3 of 3: phosphatidate cytidylyltransferase (EC 2.7.7.41). Genes: LCK_00630 (B1MY60)
  a 1,2-diacyl-sn-glycero-3-phosphate + CTP + H(+) = a CDP-1,2-diacyl-sn-glycerol + diphosphate [RHEA:16229]
